# TGF-beta signaling pathway - Apteryx rowi (Okarito brown kiwi)
KEGG pathway arow04350
Organism: Apteryx rowi (Okarito brown kiwi) (Eukaryotes > Animals > Birds > Palaeognathae)
Derived from the reference map by orthology, which does not show that the pathway is active here.
Class: Environmental Information Processing > Signal transduction

The transforming growth factor-beta (TGF-beta) family members, which include TGF-betas, activins and bone morphogenetic proteins (BMPs), are structurally related secreted cytokines found in species ranging from worms and insects to mammals. A wide spectrum of cellular functions such as proliferation, apoptosis, differentiation and migration are regulated by TGF-beta family members. TGF-beta family member binds to the Type II receptor and recruits Type I, whereby Type II receptor phosphorylates and activates Type I. The Type I receptor, in turn, phosphorylates receptor-activated Smads ( R-Smads: Smad1, Smad2, Smad3, Smad5, and Smad8). Once phosphorylated, R-Smads associate with the co-mediator Smad, Smad4, and the heteromeric complex then translocates into the nucleus. In the nucleus, Smad complexes activate specific genes through cooperative interactions with other DNA-binding and coactivator (or co-repressor) proteins.

## Interactions and regulation (reference wiring, genes placed by orthology)
- Key: -> activation, -| inhibition, => induced expression, =| repressed expression, --- binding, -+- dissociation, ..> indirect effect, -/- lost interaction, ... state change.
- BMP2 group (BMP2, BMP4, BMP6, 112971439 [BMP2], 112967619 [BMP2]) -> BMPR1A/BMPR1B/ACVR1
- BMPR1A/BMPR1B/ACVR1 -> SMAD1/SMAD5/SMAD9 (phosphorylation)
- BMPR1A/BMPR1B/ACVR1 --- BMPR2/ACVR2A; the complex of HJV + NEO1
- INHBB -> BMPR1A/BMPR1B/ACVR1
- the complex of Fe3+ + 112972274 [TF] -> TFRC
- Fe3+ --- 112972274 [TF]
- NEO1 --- HJV
- RGMA/RGMB/112973863 [RGMA] --- BMPR1A/BMPR1B/ACVR1
- SMAD1/SMAD5/SMAD9 -> SMAD4/112973246 [SMAD4]
- GREM1/GREM2 -| BMP4 group (BMP2, BMP4, BMP5, BMP6, BMP7, GDF5, GDF7, AMH, 112971439 [BMP2], 112967619 [BMP2], 112964385 [BMP8])
- BMP4 group -> BMPR2
- 112966844 [NBL1] -| BMP4 group
- CHRD -| BMP4 group
- 112971439 [BMP2] group (BMP2, BMP4, 112971439 [BMP2], 112967619 [BMP2]) -> BMPR1A/BMPR1B/ACVR1
- NOG -| BMP4 group
- BAMBI -| BMPR1A/BMPR1B/ACVR1
- the complex of SMAD4/112973246 [SMAD4] + SMAD1/SMAD5/SMAD9 => ID1/ID2/ID3
- MAPK1 -| SMAD1/SMAD5/SMAD9; SMAD2/SMAD3
- SMAD2/SMAD3 -> SMAD4/112973246 [SMAD4]
- THBS1 -| LTBP1
- LTBP1 -| TGFB2/TGFB3/112965764 [TGFB1]
- TGFB2/TGFB3/112965764 [TGFB1] -> TGFBR2/112976316 [TGFBR2]
- TGFBR2/112976316 [TGFBR2] -> RHOA; PPP2CA/PPP2CB/112963845 [PPP2R1]
- PPP2CA/PPP2CB/112963845 [PPP2R1] -> RPS6KB2/RPS6KB1 (dephosphorylation)
- RHOA -> ROCK1
- DCN -| TGFB2/TGFB3/112965764 [TGFB1]
- IFNG -> SMAD6/SMAD7/112973270 [SMAD6] (indirect effect)
- SMAD6/SMAD7/112973270 [SMAD6] -| SMAD2/SMAD3; SMAD1/SMAD5/SMAD9
- SMAD6/SMAD7/112973270 [SMAD6] --- SMURF2/SMURF1
- SMURF2/SMURF1 -| the complex of TGFBR2/112976316 [TGFBR2] + TGFBR1
- BAMBI -| TGFBR1
- TGFBR1 -> SMAD2/SMAD3 (phosphorylation)
- ZFYVE9/ZFYVE16 -+- SMAD2/SMAD3
- the complex of SMAD4/112973246 [SMAD4] + SMAD2/SMAD3 -> the complex of TFDP1 + E2F4/E2F5 + RBL1
- the complex of TFDP1 + E2F4/E2F5 + RBL1 =| MYC
- the complex of SKP1 + CUL1 + RBX1 -| SMAD2/SMAD3
- SKI --- the complex of NCOR1 + SKIL + HDAC1/112976987 [HDAC1_2] + SIN3A
- the complex of SKI + NCOR1 + SKIL + HDAC1/112976987 [HDAC1_2] + SIN3A -| SMAD4/112973246 [SMAD4]
- FMOD -| TGFB2/TGFB3/112965764 [TGFB1]
- LRRC32/NRROS/112966245 [LRRC32] -> TGFB2/TGFB3/112965764 [TGFB1] (binding/association)
- TGIF1/TGIF2 -| SMAD2/SMAD3
- FST -| INHBA group (INHBA, INHBB, 112972135 [INHBC], 112972149 [INHBE])
- INHBA group -> ACVR2A/ACVR2B
- INHBA group -| TGFB2/TGFB3/112965764 [TGFB1]; NODAL
- NODAL -> ACVR2A/ACVR2B
- 112963411 [LEFTY] -| TGFB2/TGFB3/112965764 [TGFB1]; NODAL
- BAMBI -| ACVR1/ACVR1B
- ACVR1/ACVR1B -> SMAD2/SMAD3 (phosphorylation)
- ACVR1B/ACVR1C -> SMAD2/SMAD3 (phosphorylation)
- the complex of SMAD4/112973246 [SMAD4] + SMAD2/SMAD3 => PITX2

## Genes
- CHRD (112968559): chordin [K04657]
- NOG (112966949): noggin [K04658]
- 112966844: neuroblastoma suppressor of tumorigenicity 1 isoform X1 [K19558]
- GREM1 (112966185): gremlin-1 isoform X1 [K23318]
- GREM2 (112973943): gremlin-2 [K23318]
- THBS1 (112977838): thrombospondin-1 [K16857]
- DCN (112962369): decorin [K04660]
- FMOD (112971676): fibromodulin [K08121]
- 112963411: left-right determination factor 1-like [K04668]
- FST (112964521): follistatin [K04661]
- BMP2 (112965313): bone morphogenetic protein 2 [K21283]
- 112971439: bone morphogenetic protein 2-like [K21283]
- 112967619: bone morphogenetic protein 2-like [K21283]
- BMP4 (112961235): bone morphogenetic protein 4 [K04662]
- BMP6 (112969494): bone morphogenetic protein 6 [K16620]
- INHBB (112973845): inhibin beta B chain [K22687]
- 112972274: ovotransferrin-like [K14736]
- BMP5 (112970169): bone morphogenetic protein 5 isoform X1 [K04663]
- BMP7 (112961098): bone morphogenetic protein 7 [K16621]
- 112964385: bone morphogenetic protein 8A-like [K16622]
- GDF5 (112961695): growth/differentiation factor 5 [K04664]
- GDF7 (112970348): growth/differentiation factor 7 [K20013]
- AMH (112971263): muellerian-inhibiting factor [K04665]
- IFNG (112970486): interferon gamma [K04687]
- THSD4 (112976307): thrombospondin type-1 domain-containing protein 4 [K23377]
- FBN1 (112963455): fibrillin-1 [K06825]
- LTBP1 (112973415): latent-transforming growth factor beta-binding protein 1 [K19559]
- 112965764: transforming growth factor beta-1-like [K13375]
- TGFB2 (112977002): transforming growth factor beta-2 [K13376]
- TGFB3 (112961699): transforming growth factor beta-3 [K13377]
- INHBA (112971765): inhibin beta A chain [K04667]
- 112972135: inhibin beta C chain-like [K22688]
- 112972149: inhibin beta C chain-like [K22689]
- NODAL (112965457): nodal homolog [K04666]
- BMPR1A (112968095): bone morphogenetic protein receptor type-1A [K04673; EC 2.7.11.30]
- BMPR1B (112974829): bone morphogenetic protein receptor type-1B [K13578; EC 2.7.11.30]
- ACVR1 (112962277): activin receptor type-1 [K04675; EC 2.7.11.30]
- BMPR2 (112976108): bone morphogenetic protein receptor type-2 isoform X1 [K04671; EC 2.7.11.30]
- ACVR2A (112977075): activin receptor type-2A [K04670; EC 2.7.11.30]
- HJV (112975540): LOW QUALITY PROTEIN: hemojuvelin [K23100]
- NEO1 (112967268): neogenin [K06766]
- TFRC (112968501): transferrin receptor protein 1 isoform X1 [K06503]
- RGMA (112970221): repulsive guidance molecule A [K23096]
- 112973863: repulsive guidance molecule A-like isoform X1 [K23096]
- RGMB (112969858): RGM domain family member B [K06847]
- TGFBR1 (112977184): TGF-beta receptor type-1 [K04674; EC 2.7.11.30]
- 112976316: TGF-beta receptor type-2-like [K04388; EC 2.7.11.30]
- TGFBR2 (112965329): TGF-beta receptor type-2 [K04388; EC 2.7.11.30]
- LRRC32 (112970406): leucine-rich repeat-containing protein 32 [K26316]
- 112966245: leucine-rich repeat-containing protein 32-like [K26316]
- NRROS (112972259): negative regulator of reactive oxygen species [K26317]
- ACVR1B (112975217): activin receptor type-1B [K13567; EC 2.7.11.30]
- ACVR2B (112978289): activin receptor type-2B [K13596; EC 2.7.11.30]
- ACVR1C (112962280): activin receptor type-1C isoform X1 [K13568; EC 2.7.11.30]
- BAMBI (112974505): BMP and activin membrane-bound inhibitor homolog [K10162]
- SMAD1 (112976384): mothers against decapentaplegic homolog 1 [K04676]
- SMAD5 (112964741): mothers against decapentaplegic homolog 5 [K16790]
- SMAD9 (112977518): mothers against decapentaplegic homolog 9 isoform X1 [K16791]
- SMAD2 (112978607): mothers against decapentaplegic homolog 2 isoform X1 [K04500]
- SMAD3 (112970414): mothers against decapentaplegic homolog 3 isoform X1 [K23605]
- SMAD4 (112978608): mothers against decapentaplegic homolog 4 isoform X1 [K04501]
- 112973246: mothers against decapentaplegic homolog 4-like [K04501]
- SMAD6 (112969782): mothers against decapentaplegic homolog 6 [K04677]
- 112973270: mothers against decapentaplegic homolog 6-like [K04677]
- SMAD7 (112978624): mothers against decapentaplegic homolog 7 isoform X1 [K19631]
- SMURF2 (112966953): E3 ubiquitin-protein ligase SMURF2 isoform X1 [K04678; EC 2.3.2.26]
- SMURF1 (112974322): E3 ubiquitin-protein ligase SMURF1 [K04678; EC 2.3.2.26]
- ZFYVE9 (112976065): zinc finger FYVE domain-containing protein 9 isoform X1 [K04679]
- ZFYVE16 (112974625): zinc finger FYVE domain-containing protein 16 isoform X1 [K04679]
- RBX1 (112965730): E3 ubiquitin-protein ligase RBX1 isoform X1 [K03868; EC 2.3.2.32]
- CUL1 (112970377): cullin-1 isoform X1 [K03347]
- SKP1 (112964703): S-phase kinase-associated protein 1 [K03094]
- MAPK1 (112978378): mitogen-activated protein kinase 1 isoform X1 [K04371; EC 2.7.11.24]
- RHOA (112975194): transforming protein RhoA [K04513]
- ROCK1 (112962444): rho-associated protein kinase 1 isoform X1 [K04514; EC 2.7.11.39]
- 112963845: serine/threonine-protein phosphatase 2A 65 kDa regulatory subunit A alpha isoform-like [K03456]
- PPP2CA (112964701): serine/threonine-protein phosphatase 2A catalytic subunit alpha isoform [K04382; EC 3.1.3.16]
- PPP2CB (112978293): serine/threonine-protein phosphatase 2A catalytic subunit beta isoform [K04382; EC 3.1.3.16]
- RPS6KB2 (112963284): ribosomal protein S6 kinase beta-2 [K04688; EC 2.7.11.1]
- RPS6KB1 (112968798): ribosomal protein S6 kinase beta-1 isoform X1 [K04688; EC 2.7.11.1]
- ID1 (112961447): DNA-binding protein inhibitor ID-1 [K04680]
- ID2 (112975178): DNA-binding protein inhibitor ID-2 [K17693]
- ID3 (112971166): DNA-binding protein inhibitor ID-3 [K17694]
- RBL1 (112968457): retinoblastoma-like protein 1 isoform X1 [K04681]
- E2F4 (112975403): transcription factor E2F4 isoform X1 [K04682]
- E2F5 (112970911): transcription factor E2F5 isoform X1 [K04682]
- TFDP1 (112960720): transcription factor Dp-1 isoform X1 [K04683]
- EP300 (112965716): histone acetyltransferase p300 isoform X1 [K04498; EC 2.3.1.48]
- CREBBP (112965831): CREB-binding protein [K04498; EC 2.3.1.48]
- SP1 (112961692): transcription factor Sp1 [K04684]
- SKIL (112963899): ski-like protein isoform X1 [K18499]
- SKI (112975436): ski oncogene isoform X1 [K26503]
- SIN3A (112967254): paired amphipathic helix protein Sin3a [K11644]
- HDAC1 (112975647): histone deacetylase 1 [K06067; EC 3.5.1.98]
- 112976987: histone deacetylase 2 [K06067; EC 3.5.1.98]
- NCOR1 (112960662): nuclear receptor corepressor 1 isoform X1 [K04650]
- TGIF1 (112968364): homeobox protein TGIF1 [K19383]
- TGIF2 (112968472): homeobox protein TGIF2 [K19553]
- MYC (112971811): myc proto-oncogene protein [K04377]
- PITX2 (112974045): pituitary homeobox 2 isoform X1 [K04686]
